Ergosterol biosynthesis in Naganishia liquefaciens

Class: Steroid metabolism. Proteins placed by automatic annotation (unreviewed entries).

Other members. Genes: NliqN6_1735 (A0A8H3TQK6)
